Glycine biosynthesis in Microbacterium hydrocarbonoxydans

Class: Amino-acid biosynthesis. Proteins placed by automatic annotation (unreviewed entries).

Sub-pathway: glycine from L-serine
Step 1 of 1: glycine hydroxymethyltransferase (EC 2.1.2.1). Genes: glyA1 (RS84_02457, A0A0M2HT39), glyA (SAMN04489807_2792, A0A1H4PHG1)
  (6R)-5,10-methylene-5,6,7,8-tetrahydrofolate + glycine + H2O = (6S)-5,6,7,8-tetrahydrofolate + L-serine [RHEA:15481]
